# Vesicle trafficking > anterograde trafficking > Coat protein II (COPII) coatomer machinery > coat protein recruiting

Organism: Solanum tuberosum
Source: MapMan bin assignment (Mercator4 v7, UniTato)

Vesicle trafficking > anterograde trafficking > Coat protein II (COPII) coatomer machinery > coat protein recruiting > small GTPase *(Sar1) (4):
- Soltu.DM.01G024760
- Soltu.DM.01G040110
- Soltu.DM.06G000120
- Soltu.DM.01G019950

22 > 1 > 1 > 2 > 2 (1):
Soltu.DM.07G016000

Vesicle trafficking > anterograde trafficking > Coat protein II (COPII) coatomer machinery > coat protein recruiting > Sar1-GTPase-regulating protein *(Sec16) (6):
Sotub10g006160, Soltu.DM.01G013960, Soltu.DM.01G013950, Soltu.DM.08G000600, Soltu.DM.01G013980, Soltu.DM.08G000630

Identifier: 22.1.1.2
Parent bin: Vesicle trafficking > anterograde trafficking > Coat protein II (COPII) coatomer machinery
Child terms with annotated genes: Vesicle trafficking > anterograde trafficking > Coat protein II (COPII) coatomer machinery > coat protein recruiting > small GTPase *(Sar1) (4); 22 > 1 > 1 > 2 > 2 (1); Vesicle trafficking > anterograde trafficking > Coat protein II (COPII) coatomer machinery > coat protein recruiting > Sar1-GTPase-regulating protein *(Sec16) (6)
